Organism: Eucalyptus grandis
Source: MapMan bin assignment (PLAZA 5.0)

Genes assigned to this bin (1):
- LOC104414609 (probable cinnamyl alcohol dehydrogenase 1)

MapMan bin: Cell wall organisation > lignin > monolignol biosynthesis > cinnamyl-alcohol dehydrogenase
Identifier: 21.6.1.8
Parent bin: Cell wall organisation > lignin > monolignol biosynthesis
